Bacterial cellulose biosynthesis in Pseudomonas abietaniphila

Class: Glycan metabolism. Proteins placed by automatic annotation (unreviewed entries).

Other members. Genes: SAMN05216605_10133 (A0A1G7R753)
